PpGpp biosynthesis in Leifsonia aquatica

Class: Purine metabolism. Proteins placed by automatic annotation (unreviewed entries).

Sub-pathway: ppGpp from GTP
Step 1 of 2: GTP diphosphokinase (EC 2.7.6.5). Genes: FHX33_001383 (A0A7W4YI56)
  GTP + ATP = guanosine 3'-diphosphate 5'-triphosphate + AMP [RHEA:22088]
